# Cysteine and methionine metabolism - Candidatus Nitrosymbiomonas proteolyticus
KEGG pathway npy00270
Organism: Candidatus Nitrosymbiomonas proteolyticus (Prokaryotes > Bacteria > Armatimonadota > Nitrosymbiomonas)
Projected from a reference pathway through KEGG orthologs, so not all of it need apply to this organism.
Class: Metabolism > Amino acid metabolism

## Methionine biosynthesis, aspartate => homoserine => methionine (module M00017, partly present)
Step 1: L-Aspartate => 4-Phospho-L-aspartate. ATP + L-Aspartate <=> ADP + 4-Phospho-L-aspartate (R00480, EC 2.7.2.4). Catalysed by aspartate kinase: NPRO_11400.
Step 2: 4-Phospho-L-aspartate => L-Aspartate 4-semialdehyde. L-Aspartate 4-semialdehyde + Orthophosphate + NADP+ <=> 4-Phospho-L-aspartate + NADPH + H+ (R02291, EC 1.2.1.11). Catalysed by aspartate-semialdehyde dehydrogenase: NPRO_18730.
Step 3: L-Aspartate 4-semialdehyde <=> L-Homoserine. L-Homoserine + NAD+ <=> L-Aspartate 4-semialdehyde + NADH + H+ (R01773, EC 1.1.1.3). Catalysed by homoserine dehydrogenase: NPRO_00500. Alternatively: L-Homoserine + NADP+ <=> L-Aspartate 4-semialdehyde + NADPH + H+ (R01775, EC 1.1.1.3). Catalysed by homoserine dehydrogenase: NPRO_00500.
Step 4: L-Homoserine <=> O-Succinyl-L-homoserine. Succinyl-CoA + L-Homoserine <=> CoA + O-Succinyl-L-homoserine (R01777, EC 2.3.1.46). Catalysed by homoserine O-acetyltransferase/O-succinyltransferase: NPRO_14270.
Step 5: O-Succinyl-L-homoserine => L-Cystathionine. Reaction R03260. No gene is listed for this step.
Step 6: From the product of step 3: L-Homoserine => O-Phospho-L-homoserine. Reaction R01771. No gene is listed for this step.
Step 7: O-Phospho-L-homoserine => L-Cystathionine. Reaction R13363. No gene is listed for this step.
Step 8: L-Cystathionine => L-Homocysteine. Reaction R01286. No gene is listed for this step.
Step 9: L-Homocysteine => L-Methionine. 5-Methyltetrahydrofolate + L-Homocysteine <=> Tetrahydrofolate + L-Methionine (R00946, EC 2.1.1.13). Catalysed by 5-methyltetrahydrofolate--homocysteine methyltransferase: NPRO_23070, NPRO_23170; methionine synthase / methylenetetrahydrofolate reductase (NADH): NPRO_06770.

## Methionine degradation (module M00035, partly present)
Step 1: L-Methionine => S-Adenosyl-L-methionine. Orthophosphate + Diphosphate + S-Adenosyl-L-methionine <=> ATP + L-Methionine + H2O (R00177, EC 2.5.1.6). Catalysed by S-adenosylmethionine synthetase: NPRO_03420.
Step 2: S-Adenosyl-L-methionine => S-Adenosyl-L-homocysteine. S-Adenosyl-L-methionine + DNA cytosine <=> S-Adenosyl-L-homocysteine + 5-Methylcytosine in DNA (R04858, EC 2.1.1.37). Catalysed by DNA (cytosine-5)-methyltransferase 1: NPRO_10300.
Step 3: S-Adenosyl-L-homocysteine => L-Homocysteine. S-Adenosyl-L-homocysteine + H2O <=> Adenosine + L-Homocysteine (R00192, EC 3.13.2.1). Catalysed by adenosylhomocysteinase: NPRO_01430.
Step 4: L-Serine + L-Homocysteine => L-Cystathionine. Reaction R01290. No gene is listed for this step.

## Further reactions
- S-Adenosyl-L-methionine => S-Adenosylmethioninamine. S-Adenosyl-L-methionine + H+ <=> S-Adenosylmethioninamine + CO2 (R00178, EC 4.1.1.50). Catalysed by S-adenosylmethionine decarboxylase: NPRO_03070.
- S-Adenosylmethioninamine => 5'-Methylthioadenosine. S-Adenosylmethioninamine + Putrescine <=> 5'-Methylthioadenosine + Spermidine (R01920, EC 2.5.1.16). Catalysed by spermidine synthase: NPRO_03060.
- 5'-Methylthioadenosine => S-Methyl-5-thio-D-ribose 1-phosphate. 5'-Methylthioadenosine + Orthophosphate <=> Adenine + S-Methyl-5-thio-D-ribose 1-phosphate (R01402, EC 2.4.2.28). Catalysed by 5'-methylthioadenosine phosphorylase: NPRO_23640.
- S-Methyl-5-thio-D-ribose 1-phosphate <=> S-Methyl-5-thio-D-ribulose 1-phosphate (R04420, EC 5.3.1.23). Catalysed by methylthioribose-1-phosphate isomerase: NPRO_10560.
- L-Cystathionine <=> L-Cysteine. L-Cystathionine + H2O <=> L-Cysteine + Ammonia + 2-Oxobutanoate (R01001, EC 4.4.1.1). Catalysed by cystathionine gamma-lyase: NPRO_03110.
- O-Acetyl-L-serine + Hydrogen sulfide => L-Cysteine. O-Acetyl-L-serine + Hydrogen sulfide <=> L-Cysteine + Acetate (R00897, EC 2.5.1.47). Catalysed by cysteine synthase: NPRO_02390.
- L-Methionine => Methanethiol. L-Methionine + H2O <=> Methanethiol + Ammonia + 2-Oxobutanoate (R00654, EC 4.4.1.11). Catalysed by methionine-gamma-lyase: NPRO_16260.
- 5'-S-Methyl-5'-thioinosine => S-Methyl-5-thio-D-ribose 1-phosphate. 5'-S-Methyl-5'-thioinosine + Orthophosphate <=> Hypoxanthine + S-Methyl-5-thio-D-ribose 1-phosphate (R09668, EC 2.4.2.44). Catalysed by 5'-methylthioinosine phosphorylase: NPRO_01690.
- L-Aspartate 4-semialdehyde => L-Homocysteine. Hydrogen sulfide + L-Aspartate 4-semialdehyde + 2 Reduced ferredoxin + 2 H+ <=> L-Homocysteine + H2O + 2 Oxidized ferredoxin (R12505, EC 2.8.1.16). Catalysed by L-aspartate semialdehyde sulfurtransferase ferredoxin: NPRO_19030.
- L-Homoserine => O-Acetyl-L-homoserine. Acetyl-CoA + L-Homoserine <=> CoA + O-Acetyl-L-homoserine (R01776, EC 2.3.1.31). Catalysed by homoserine O-acetyltransferase/O-succinyltransferase: NPRO_14270.
- 2-Oxobutanoate <=> (S)-2-Aminobutanoate. (S)-2-Aminobutanoate + 2-Oxoglutarate <=> 2-Oxobutanoate + L-Glutamate (R10991, EC 2.6.1.42). Catalysed by branched-chain amino acid aminotransferase: NPRO_21460.
- L-Cysteine <=> Pyruvate. L-Cysteine + H2O <=> Hydrogen sulfide + Pyruvate + Ammonia (R00782, EC 4.4.1.1). Catalysed by cystathionine gamma-lyase: NPRO_03110.
- 3-Sulfino-L-alanine => 3-Sulfinylpyruvate. 3-Sulfino-L-alanine + 2-Oxoglutarate <=> 3-Sulfinylpyruvate + L-Glutamate (R02619, EC 2.6.1.1). Catalysed by aspartate aminotransferase: NPRO_11600.
- Mercaptopyruvate => 3-Mercaptolactate. 3-Mercaptolactate + NAD+ <=> Mercaptopyruvate + NADH + H+ (R03104, EC 1.1.1.27). Catalysed by L-lactate dehydrogenase: NPRO_09470.
- Mercaptopyruvate => Pyruvate. Mercaptopyruvate + Thioredoxin <=> Hydrogen sulfide + Pyruvate + Thioredoxin disulfide (R03105, EC 2.8.1.2). Catalysed by thiosulfate/3-mercaptopyruvate sulfurtransferase: NPRO_04920.
- L-Cysteine <=> Mercaptopyruvate. L-Cysteine + 2-Oxoglutarate <=> Mercaptopyruvate + Glutamate (R00896, EC 2.6.1.1). Catalysed by aspartate aminotransferase: NPRO_11600.
- L-Cysteate <=> 3-Sulfopyruvate. L-Cysteate + 2-Oxoglutarate <=> 3-Sulfopyruvate + L-Glutamate (R02433, EC 2.6.1.1). Catalysed by aspartate aminotransferase: NPRO_11600.
- D-Cysteine => Pyruvate. D-Cysteine + H2O <=> Hydrogen sulfide + Ammonia + Pyruvate (R01874, EC 4.4.1.15). Catalysed by D-cysteine desulfhydrase: NPRO_05040.
- L-Cystine => Thiocysteine. L-Cystine + H2O <=> Pyruvate + Ammonia + Thiocysteine (R02408, EC 4.4.1.1). Catalysed by cystathionine gamma-lyase: NPRO_03110.
- O-Phospho-L-serine <=> 3-Phosphonooxypyruvate. O-Phospho-L-serine + 2-Oxoglutarate <=> 3-Phosphonooxypyruvate + L-Glutamate (R04173, EC 2.6.1.52). Catalysed by phosphoserine aminotransferase: NPRO_08550.
- 3-Phosphonooxypyruvate <=> 3-Phospho-D-glycerate. 3-Phospho-D-glycerate + NAD+ <=> 3-Phosphonooxypyruvate + NADH + H+ (R01513, EC 1.1.1.95). Catalysed by D-3-phosphoglycerate dehydrogenase / 2-oxoglutarate reductase: NPRO_10390.
- O-Phospho-L-serine => L-Cysteine. O-Phospho-L-serine + Hydrogen sulfide <=> L-Cysteine + Orthophosphate (R07274, EC 2.5.1.47). Catalysed by cysteine synthase: NPRO_02390.
- L-Methionine S-oxide => L-Methionine. L-Methionine + Thioredoxin disulfide + H2O <=> L-Methionine S-oxide + Thioredoxin (R02025, EC 1.8.4.14). Catalysed by L-methionine (R)-S-oxide reductase: NPRO_11970.
